One subsystem of EMBL GEMs Oceanicola granulosus HTCC2516, a genome-scale metabolic model of Oceanicola granulosus HTCC2516: 73 reactions and 5 genes.
The model file names no subsystems; reactions are grouped by the subsystem or pathway that their identifiers have in BiGG, VMH, KEGG or MetaCyc, so a group may be only a fragment of its pathway.

- 2',3'-Cyclic AMP [extracellular space] <-> 2',3'-Cyclic AMP [periplasm]. 23cAMP transport via diffusion (extracellular to periplasm), no gene assigned.
- 2',3'-Cyclic CMP [extracellular space] <-> 2',3'-Cyclic CMP [periplasm]. 23cCMP transport via diffusion (extracellular to periplasm), no gene assigned.
- 2',3'-Cyclic GMP [extracellular space] <-> 2',3'-Cyclic GMP [periplasm]. 23cGMP transport via diffusion (extracellular to periplasm), no gene assigned.
- 2',3'-Cyclic UMP [extracellular space] <-> 2',3'-Cyclic UMP [periplasm]. 23cUMP transport via diffusion (extracellular to periplasm), no gene assigned.
- 3 Hydroxyphenylacetic acid [extracellular space] <-> 3 Hydroxyphenylacetic acid [periplasm]. 3 hydroxyphenylacetic acid transport via diffusion extracellular to periplasm, encoded by WP_007257081.1.
- Acetate [extracellular space] <-> Acetate [periplasm]. Acetate transport via diffusion (extracellular to periplasm), encoded by WP_007253608.1 or WP_007256943.1.
- Adenine [extracellular space] <-> Adenine [periplasm]. Adenine transport via diffusion (extracellular to periplasm), no gene assigned.
- Agmatine [extracellular space] <-> Agmatine [periplasm]. Agmatine transport via diffusion (extracellular to periplasm), no gene assigned.
- N-Acetyl-D-glucosamine(anhydrous)N-Acetylmuramic acid [extracellular space] <-> N-Acetyl-D-glucosamine(anhydrous)N-Acetylmuramic acid [periplasm]. GlcNAc-anhMurNAc transport via diffusion (extracellular to periplasm), no gene assigned.
- L-Aspartate [extracellular space] <-> L-Aspartate [periplasm]. L-aspartate transport via diffusion (extracellular to periplasm), no gene assigned.
- Butyrate (n-C4:0) [extracellular space] <-> Butyrate (n-C4:0) [periplasm]. Butyrate transport via diffusion (extracellular to periplasm), encoded by WP_007253608.1 or WP_007256943.1.
- Calcium [extracellular space] <-> Calcium [periplasm]. Calcium (Ca+2) transport via diffusion (extracellular to periplasm) (EC 3.6.3.8), encoded by WP_007253608.1 or WP_007256943.1.
- Cadmium [extracellular space] <-> Cadmium [periplasm]. Cadmium (Cd+2) transport via diffusion (extracellular to periplasm), encoded by WP_007253608.1 or WP_007256943.1.
- Choline [extracellular space] <-> Choline [periplasm]. Choline transport via diffusion (extracellular to periplasm), no gene assigned.
- Cellobiose [extracellular space] <-> Cellobiose [periplasm]. Cellobiose transport transport via diffusion extracellular to periplasm, encoded by WP_007257081.1.
- Cellobiose [periplasm] -> Cellobiose [cytosol]. Cellobiose transport via permease, no gene assigned.
- Chloride [extracellular space] <-> Chloride [periplasm]. Chloride (Cl-1) transport via diffusion (extracellular to periplasm), encoded by WP_007253608.1 or WP_007256943.1.
- CO2 [extracellular space] <-> CO2 [periplasm]. CO2 transport via diffusion (extracellular to periplasm), encoded by WP_007253608.1 or WP_007256943.1.
- Co2+ [extracellular space] <-> Co2+ [periplasm]. Cobalt (Co+2) transport via diffusion (extracellular to periplasm), encoded by WP_007253608.1 or WP_007256943.1.
- Cu2+ [extracellular space] <-> Cu2+ [periplasm]. Copper (Cu+2) transport via diffusion (extracellular to periplasm), encoded by WP_007253608.1 or WP_007256943.1.
- Cu+ [extracellular space] <-> Cu+ [periplasm]. Copper (Cu+1) transport via diffusion (extracellular to periplasm), encoded by WP_007253608.1 or WP_007256943.1.
- Cytidine [extracellular space] <-> Cytidine [periplasm]. Cytidine transport via diffusion (extracellular to periplasm), no gene assigned.
- D Arabinose [extracellular space] <-> D Arabinose [periplasm]. D-arabinose transport via diffusion (extracellular to periplasm), encoded by WP_007257081.1.
- Ethanol [extracellular space] <-> Ethanol [periplasm]. Ethanol transport via diffusion (extracellular to periplasm), encoded by WP_007253608.1 or WP_007256943.1.
- Fe2+ [extracellular space] <-> Fe2+ [periplasm]. Iron (II) transport via diffusion (extracellular to periplasm), encoded by WP_007253608.1 or WP_007256943.1.
- Fe3+ [extracellular space] <-> Fe3+ [periplasm]. Iron (III) transport via diffusion (extracellular to periplasm), encoded by WP_007253608.1 or WP_007256943.1.
- Formate [extracellular space] <-> Formate [periplasm]. Formate transport via diffusion (extracellular to periplasm), encoded by WP_007253608.1 or WP_007256943.1.
- Fructoselysine [extracellular space] <-> Fructoselysine [periplasm]. Fructoselysine transporter via diffusion (extracellular), no gene assigned.
- Sn-Glycero-3-phosphoethanolamine [extracellular space] <-> Sn-Glycero-3-phosphoethanolamine [periplasm]. Glycero-3-phosphoethanolamine transport via diffusion (extracellular to periplasm), no gene assigned.
- D-Galacturonate [extracellular space] <-> D-Galacturonate [periplasm]. D-galacturonate transport via diffusion (extracellular to periplasm), encoded by WP_007253608.1 or WP_007256943.1.
- D-Glucose [extracellular space] <-> D-Glucose [periplasm]. Glucose transport via diffusion (extracellular to periplasm), no gene assigned.
- D-Glucuronate [extracellular space] <-> D-Glucuronate [periplasm]. D-glucuronat transport via diffusion (extracellular to periplasm), encoded by WP_007253608.1 or WP_007256943.1.
- Glycine betaine [extracellular space] <-> Glycine betaine [periplasm]. Glycine betaine transport via diffusion (extracellular to periplasm), no gene assigned.
- Glycerol 2-phosphate [extracellular space] <-> Glycerol 2-phosphate [periplasm]. Glycerol-2-phosphate transport via diffusion (extracellular to periplasm), no gene assigned.
- Glycerol [extracellular space] <-> Glycerol [periplasm]. Glycerol transport via diffusion (extracellular to periplasm), encoded by WP_007253608.1 or WP_007256943.1.
- Glycine [extracellular space] <-> Glycine [periplasm]. Glycine transport via diffusion (extracellular to periplasm), no gene assigned.
- Guanosine [extracellular space] <-> Guanosine [periplasm]. Guanosine transport via diffusion (extracellular to periplasm), no gene assigned.
- H2O [extracellular space] <-> H2O [periplasm]. H2O transport via diffusion (extracellular to periplasm), encoded by WP_007253608.1 or WP_007255035.1 or WP_007255056.1 or WP_007256943.1 (can also be spontaneous).
- Hydrogen sulfide [extracellular space] <-> Hydrogen sulfide [periplasm]. H2s transport via diffusion (extracellular to periplasm), no gene assigned.
- H2 [extracellular space] <-> H2 [periplasm]. Hydrogen transport via diffusion (extracellular to periplasm), encoded by WP_007253608.1 or WP_007256943.1.
- Hg2+ [extracellular space] <-> Hg2+ [periplasm]. Mercury (Hg+2) transport via diffusion (extracellular to periplasm), no gene assigned.
- L-Histidine [extracellular space] <-> L-Histidine [periplasm]. L-histidine transport via diffusion (extracellular to periplasm), no gene assigned.
- H+ [extracellular space] <-> H+ [periplasm]. Proton transport via diffusion (extracellular to periplasm), encoded by WP_007253608.1 or WP_007256943.1.
- Hexanoate (n-C6:0) [extracellular space] <-> Hexanoate (n-C6:0) [periplasm]. Hexanoate transport via diffusion (extracellular to periplasm), no gene assigned.
- Hypoxanthine [extracellular space] <-> Hypoxanthine [periplasm]. Hypoxanthine transport via diffusion (extracellular to periplasm), encoded by WP_007253608.1 or WP_007256943.1.
- L-Isoleucine [extracellular space] <-> L-Isoleucine [periplasm]. L-isoleucine transport via diffusion (extracellular to periplasm), encoded by WP_007253608.1 or WP_007256943.1.
- Potassium [extracellular space] <-> Potassium [periplasm]. Potassium transport via diffusion (extracellular to periplasm), encoded by WP_007253608.1 or WP_007256943.1.
- L-Leucine [extracellular space] <-> L-Leucine [periplasm]. L-leucine transport via diffusion (extracellular to periplasm), encoded by WP_007253608.1 or WP_007256943.1.
- L-Lysine [extracellular space] <-> L-Lysine [periplasm]. L-lysine transport via diffusion (extracellular to periplasm), encoded by WP_007253608.1 or WP_007256943.1.
- Methanol [extracellular space] <-> Methanol [periplasm]. Methanol transport via diffusion (extracellular to periplasm), encoded by WP_007253608.1 or WP_007256943.1.
- L-Methionine [extracellular space] <-> L-Methionine [periplasm]. L-methionine transport via diffusion (extracellular to periplasm), no gene assigned.
- Magnesium [extracellular space] <-> Magnesium [periplasm]. Magnesium (Mg+2) transport via diffusion (extracellular to periplasm), encoded by WP_007253608.1 or WP_007256943.1.
- Mn2+ [extracellular space] <-> Mn2+ [periplasm]. Manganese (Mn+2) transport via diffusion (extracellular to periplasm), encoded by WP_007253608.1 or WP_007256943.1.
- Molybdate [extracellular space] <-> Molybdate [periplasm]. Molybdate transport via diffusion (extracellular to periplasm), encoded by WP_007253608.1 or WP_007256943.1.
- Sodium [extracellular space] <-> Sodium [periplasm]. Sodium transport via diffusion (extracellular to periplasm), encoded by WP_007253608.1 or WP_007256943.1.
- Ammonium [extracellular space] <-> Ammonium [periplasm]. Ammonia transport via diffusion (extracellular to periplasm), encoded by WP_007253608.1 or WP_007256943.1 (can also be spontaneous).
- Nickel [extracellular space] <-> Nickel [periplasm]. Nickel transport via diffusion (extracellular to periplasm), encoded by WP_007253608.1 or WP_007256943.1.
- Nitrite [extracellular space] <-> Nitrite [periplasm]. Nitrite transport via diffusion (extracellular to periplasm), encoded by WP_007253608.1 or WP_007256943.1.
- Nitrate [extracellular space] <-> Nitrate [periplasm]. Nitrate transport via diffusion (extracellular to periplasm), encoded by WP_007253608.1 or WP_007256943.1.
- Phosphate [extracellular space] <-> Phosphate [periplasm]. Phosphate transport via diffusion (extracellular to periplasm), encoded by WP_007253608.1 or WP_007256943.1.
- Propionate (n-C3:0) [extracellular space] <-> Propionate (n-C3:0) [periplasm]. Propionate transport via diffusion, encoded by WP_007253608.1 or WP_007256943.1.
- L-Prolinylglycine [extracellular space] <-> L-Prolinylglycine [periplasm]. L-Prolinylglycine transport via diffusion (extracellular to periplasm), no gene assigned.
- Pyruvate [extracellular space] <-> Pyruvate [periplasm]. Pyruvate transport via diffusion (extracellular to periplasm), encoded by WP_007253608.1 or WP_007256943.1.
- D-Ribose [extracellular space] <-> D-Ribose [periplasm]. Ribose transport via diffusion (extracellular to periplasm), no gene assigned.
- L-Serine [extracellular space] <-> L-Serine [periplasm]. L-serine transport via diffusion (extracellular to periplasm), no gene assigned.
- Sulfite [extracellular space] <-> Sulfite [periplasm]. Sulfite transport via diffusion (extracellular to periplasm), encoded by WP_007253608.1 or WP_007256943.1.
- Sulfate [extracellular space] <-> Sulfate [periplasm]. Sulfate transport via diffusion (extracellular to periplasm), encoded by WP_007253608.1 or WP_007256943.1.
- Spermidine [extracellular space] <-> Spermidine [periplasm]. Spermidine transport via diffusion (extracellular to periplasm), no gene assigned.
- Sucrose [extracellular space] <-> Sucrose [periplasm]. Sucrose transport transport via diffusion (extracellular to periplasm), no gene assigned.
- Thiosulfate [extracellular space] <-> Thiosulfate [periplasm]. Thiosulfate transport via diffusion (extracellular to periplasm), encoded by WP_007253608.1 or WP_007256943.1.
- L-Valine [extracellular space] <-> L-Valine [periplasm]. L-valine transport via diffusion (extracellular to periplasm), encoded by WP_007253608.1 or WP_007256943.1.
- D-Xylose [extracellular space] <-> D-Xylose [periplasm]. D-xylose transport via diffusion (extracellular to periplasm), no gene assigned.
- Zinc [extracellular space] <-> Zinc [periplasm]. Zinc (Zn+2) transport via diffusion (extracellular to periplasm), encoded by WP_007253608.1 or WP_007256943.1.

Genes: WP_007257081.1, WP_007253608.1, WP_007256943.1, WP_007255035.1, WP_007255056.1

Subsystem: Transport, Outer Membrane Porin